PTP4A3
Organism: Homo sapiens
Evidence: text mining, prediction, high-throughput screens or automatic expansion of pathway diagrams; not curated as such by hand
Identifier: O75365
Protein name: Protein tyrosine phosphatase type IVA 3

Text-mined or predicted regulation:
Transcription factors without a cited paper, each regulates transcription of PTP4A3: ADNP, BHLHE40, MYNN, NEUROD1, SMAD5, SREBF2, THAP1, USF1, ZBTB7A, ZNF197, ZNF263, ZNF766 [ReMap, DoRothEA confidence D]; CTCF, E2F4, EGR1, ESR1, ETS1, FOS, HNF4A, STAT1, TFAP2C [PAZAR, DoRothEA confidence D]; EP300, FOXA1, FOXA2 [ENCODE-distal]